Cofactor and Prosthetic Group Biosynthesis in Methanococcoides burtonii DSM 6242
Subsystem of KBase model GCF_000013725.1, a genome-scale metabolic model of Methanococcoides burtonii DSM 6242. It holds 4 reactions and 3 genes.
The model file names no subsystems; reactions are grouped by the subsystem or pathway that their identifiers have in BiGG, VMH, KEGG or MetaCyc, so a group may be only a fragment of its pathway.

1. thiazole phosphate synthesis
   ATP + L-Tyrosine + L-Cysteine + 1-deoxy-D-xylulose5-phosphate → H2O + CO2 + PPi + AMP + L-Alanine + 2 H+ + 4-Methyl-5--2-phosphoethyl-thiazole + 4-Hydroxy-benzylalcohol  (cytosol)
   Genes: MBUR_RS10695 and MBUR_RS01460

2. Cobalt-precorrin-2 C(20)-methyltransferase, EC 2.1.1.151
   S-Adenosyl-L-methionine + 2 H+ + Cobalt-precorrin 2 ⇌ S-Adenosyl-homocysteine + Cobalt-precorrin 3  (cytosol)
   Genes: MBUR_RS12255

3. protoporphyrinogen oxidase (anaerobic), EC 1.3.3.4
   3 Fumarate + ProtoporphyrinogenIX → 3 Succinate + Protoporphyrin  (cytosol)

4. S-adenosylmethione:2-demethylmenaquinone methyltransferase
   S-Adenosyl-L-methionine + 2-Demethylmenaquinone 8 → S-Adenosyl-homocysteine + H+ + Menaquinone 8  (cytosol)